Isopentenyl diphosphate biosynthesis via DXP pathway in Bradyrhizobium rifense

Class: Isoprenoid biosynthesis. Proteins placed by automatic annotation (unreviewed entries).

Sub-pathway: isopentenyl diphosphate from 1-deoxy-D-xylulose 5-phosphate
Step 1 of 6: 1-deoxy-D-xylulose-5-phosphate reductoisomerase (EC 1.1.1.267). Genes: dxr (FXB40_28800, A0A5D3K7J0)
  2-C-methyl-D-erythritol 4-phosphate + NADP(+) = 1-deoxy-D-xylulose 5-phosphate + NADPH + H(+) [RHEA:13717]
Step 3 of 6: 4-(cytidine 5'-diphospho)-2-C-methyl-D-erythritol kinase (EC 2.7.1.148). Genes: ispE (FXB40_09135, A0A5D3KK25)
  4-CDP-2-C-methyl-D-erythritol + ATP = 4-CDP-2-C-methyl-D-erythritol 2-phosphate + ADP + H(+) [RHEA:18437]
Step 4 of 6: 2-C-methyl-D-erythritol 2,4-cyclodiphosphate synthase (EC 4.6.1.12); 2-C-methyl-D-erythritol 4-phosphate cytidylyltransferase (EC 2.7.7.60). Genes: ispDF (FXB40_02850, A0A5D3KPV6)
  4-CDP-2-C-methyl-D-erythritol 2-phosphate = 2-C-methyl-D-erythritol 2,4-cyclic diphosphate + CMP [RHEA:23864]
  2-C-methyl-D-erythritol 4-phosphate + CTP + H(+) = 4-CDP-2-C-methyl-D-erythritol + diphosphate [RHEA:13429]
Step 5 of 6: (E)-4-hydroxy-3-methylbut-2-enyl-diphosphate synthase (flavodoxin) (EC 1.17.7.3). Genes: ispG (FXB40_38625, A0A5D3KDE7)
  (2E)-4-hydroxy-3-methylbut-2-enyl diphosphate + oxidized [flavodoxin] + H2O + 2 H(+) = 2-C-methyl-D-erythritol 2,4-cyclic diphosphate + reduced [flavodoxin] [RHEA:43604]
Step 6 of 6: 4-hydroxy-3-methylbut-2-enyl diphosphate reductase (EC 1.17.7.4). Genes: ispH (FXB40_33450, A0A5D3K404)
  isopentenyl diphosphate + 2 oxidized [2Fe-2S]-[ferredoxin] + H2O = (2E)-4-hydroxy-3-methylbut-2-enyl diphosphate + 2 reduced [2Fe-2S]-[ferredoxin] + 2 H(+) [RHEA:24488]
  dimethylallyl diphosphate + 2 oxidized [2Fe-2S]-[ferredoxin] + H2O = (2E)-4-hydroxy-3-methylbut-2-enyl diphosphate + 2 reduced [2Fe-2S]-[ferredoxin] + 2 H(+) [RHEA:24825]
Step 6 of 6: 4-hydroxy-3-methylbut-2-enyl diphosphate reductase (EC 1.17.7.4). Genes: ispH (FXB40_29580, A0A5D3KJ08)
  dimethylallyl diphosphate + 2 oxidized [2Fe-2S]-[ferredoxin] + H2O = (2E)-4-hydroxy-3-methylbut-2-enyl diphosphate + 2 reduced [2Fe-2S]-[ferredoxin] + 2 H(+) [RHEA:24825]
  isopentenyl diphosphate + 2 oxidized [2Fe-2S]-[ferredoxin] + H2O = (2E)-4-hydroxy-3-methylbut-2-enyl diphosphate + 2 reduced [2Fe-2S]-[ferredoxin] + 2 H(+) [RHEA:24488]
